Organism: Methanopyrus kandleri AV19, genome GCF_000007185.1 (Euryarchaeota); 21 of 26 orthologous groups of one pathway present.

- AlaS, Alanyl-tRNA synthetase (COG0013; EC 6.1.1.7): MK_RS04755 (WP_148679631.1, 915 aa)
  tRNA(Ala) + L-alanine + ATP = L-alanyl-tRNA(Ala) + AMP + diphosphate
- AsnS, Aspartyl/asparaginyl-tRNA synthetase (COG0017; EC 6.1.1.22): MK_RS03790 (WP_011019079.1, 431 aa)
  tRNA(Asn) + L-asparagine + ATP = L-asparaginyl-tRNA(Asn) + AMP + diphosphate + H(+)
- ArgS, Arginyl-tRNA synthetase (COG0018; EC 6.1.1.19): MK_RS04035 (WP_011019127.1, 592 aa)
  tRNA(Arg) + L-arginine + ATP = L-arginyl-tRNA(Arg) + AMP + diphosphate
- GatA, Asp-tRNAAsn/Glu-tRNAGln amidotransferase A subunit or related amidase (COG0154; EC 6.3.5.7): MK_RS01250 (WP_011018610.1, 455 aa)
  L-glutamyl-tRNA(Gln) + L-glutamine + ATP + H2O = L-glutaminyl-tRNA(Gln) + L-glutamate + ADP + phosphate + H(+)
- GatB, Asp-tRNAAsn/Glu-tRNAGln amidotransferase B subunit (COG0064): MK_RS05085 (WP_011019328.1, 461 aa)
- GatC, Asp-tRNAAsn/Glu-tRNAGln amidotransferase C subunit (COG0721): MK_RS01925 (WP_011018729.1, 101 aa)
- GRS1, Glycyl-tRNA synthetase (COG0423; EC 6.1.1.14): MK_RS00810 (WP_011018524.1, 571 aa)
  tRNA(Gly) + glycine + ATP = glycyl-tRNA(Gly) + AMP + diphosphate
- HisS, Histidyl-tRNA synthetase (COG0124; EC 6.1.1.21): MK_RS08215 (WP_158295999.1, 416 aa)
  tRNA(His) + L-histidine + ATP = L-histidyl-tRNA(His) + AMP + diphosphate + H(+)
- IleS, Isoleucyl-tRNA synthetase (COG0060; EC 6.1.1.5): MK_RS04750 (WP_272481016.1, 1075 aa)
  tRNA(Ile) + L-isoleucine + ATP = L-isoleucyl-tRNA(Ile) + AMP + diphosphate
- LeuS, Leucyl-tRNA synthetase (COG0495; EC 6.1.1.4): MK_RS07300 (WP_011019732.1, 943 aa)
  tRNA(Leu) + L-leucine + ATP = L-leucyl-tRNA(Leu) + AMP + diphosphate
- LysS, Lysyl-tRNA synthetase (class I) (COG1384; EC 6.1.1.6): MK_RS05215 (WP_011019354.1, 555 aa)
  tRNA(Lys) + L-lysine + ATP = L-lysyl-tRNA(Lys) + AMP + diphosphate
- MetG, Methionyl-tRNA synthetase (COG0143; EC 6.1.1.10): MK_RS04505 (WP_011019218.1, 668 aa)
  tRNA(Met) + L-methionine + ATP = L-methionyl-tRNA(Met) + AMP + diphosphate
- PheS, Phenylalanyl-tRNA synthetase alpha subunit (COG0016; EC 6.1.1.20): MK_RS01415 (WP_011018643.1, 524 aa)
  tRNA(Phe) + L-phenylalanine + ATP = L-phenylalanyl-tRNA(Phe) + AMP + diphosphate + H(+)
- PheT, Phenylalanyl-tRNA synthetase beta subunit (COG0072; EC 6.1.1.20): MK_RS04355 (WP_226988727.1, 588 aa)
  tRNA(Phe) + L-phenylalanine + ATP = L-phenylalanyl-tRNA(Phe) + AMP + diphosphate + H(+)
- ProS, Prolyl-tRNA synthetase (COG0442; EC 6.1.1.15): MK_RS06560 (WP_226988627.1, 467 aa)
  tRNA(Pro) + L-proline + ATP = L-prolyl-tRNA(Pro) + AMP + diphosphate
- SerS, Seryl-tRNA synthetase (COG0172; EC 6.1.1.11): MK_RS07800 (WP_011019828.1, 527 aa)
  (1) tRNA(Ser) + L-serine + ATP = L-seryl-tRNA(Ser) + AMP + diphosphate + H(+). (2) tRNA(Sec) + L-serine + ATP = L-seryl-tRNA(Sec) + AMP + diphosphate + H(+)
- SepRS, O-phosphoseryl-tRNA(Cys) synthetase (COG2024; EC 6.1.1.27): MK_RS02360 (WP_011018809.1, 544 aa)
  tRNA(Cys) + O-phospho-L-serine + ATP = O-phospho-L-seryl-tRNA(Cys) + AMP + diphosphate
- TrpS, Tryptophanyl-tRNA synthetase (COG0180; EC 6.1.1.2): MK_RS01840 (WP_226988697.1, 373 aa)
  tRNA(Trp) + L-tryptophan + ATP = L-tryptophyl-tRNA(Trp) + AMP + diphosphate + H(+)
- TyrS, Tyrosyl-tRNA synthetase (COG0162; EC 6.1.1.1): MK_RS02750 (WP_011018886.1, 324 aa)
  tRNA(Tyr) + L-tyrosine + ATP = L-tyrosyl-tRNA(Tyr) + AMP + diphosphate + H(+)
- ThrS, Threonyl-tRNA synthetase (COG0441; EC 6.1.1.3): MK_RS02890 (WP_011018914.1, 624 aa)
  tRNA(Thr) + L-threonine + ATP = L-threonyl-tRNA(Thr) + AMP + diphosphate + H(+)
- ValS, Valyl-tRNA synthetase (COG0525; EC 6.1.1.9): MK_RS07620 (WP_226988634.1, 908 aa)
  tRNA(Val) + L-valine + ATP = L-valyl-tRNA(Val) + AMP + diphosphate
Not found in this genome: AspS (COG0173), CysS (COG0215), GlyS (COG0751), GlyQ (COG0752), LysU (COG1190)

Pathway or system: Aminoacyl-tRNA synthetases.
